Benzoate degradation - Streptomyces griseochromogenes
KEGG pathway sgs00362
Organism: Streptomyces griseochromogenes (Prokaryotes > Bacteria > Actinomycetota > Streptomyces)
Derived from the reference map by orthology, which does not show that the pathway is active here.
Class: Metabolism > Xenobiotics biodegradation and metabolism

Reactions:
2-Oxo-2,3-dihydrofuran-5-acetate => 3-Oxoadipate. 2-Oxo-2,3-dihydrofuran-5-acetate + H2O <=> 3-Oxoadipate (R02991, EC 3.1.1.24). Catalysed by 3-oxoadipate enol-lactonase: AVL59_26155, AVL59_28875; 3-oxoadipate enol-lactonase / 4-carboxymuconolactone decarboxylase: AVL59_13525, AVL59_14810.
Cyclohexane-1-carboxylate => trans-4-Hydroxycyclohexanecarboxylate. Cyclohexane-1-carboxylate + 2 Reduced ferredoxin + Oxygen + 2 H+ <=> trans-4-Hydroxycyclohexanecarboxylate + 2 Oxidized ferredoxin + H2O (R13327, EC 1.14.15.40). Catalysed by 3-phenylpropionate/trans-cinnamate dioxygenase ferredoxin reductase component: AVL59_19010, AVL59_37540, AVL59_39415.
2-Hydroxy-2,4-pentadienoate => 4-Hydroxy-2-oxopentanoate. 2-Hydroxy-2,4-pentadienoate + H2O <=> 4-Hydroxy-2-oxopentanoate (R02601, EC 4.2.1.80). Catalysed by 2-keto-4-pentenoate hydratase: AVL59_29435.
4-Hydroxy-2-oxopentanoate => Acetaldehyde + Pyruvate. Acetaldehyde + Pyruvate <=> 4-Hydroxy-2-oxopentanoate (R00750, EC 4.1.3.39). Catalysed by 4-hydroxy 2-oxovalerate aldolase: AVL59_31620.
2-Hydroxymuconate semialdehyde => 2-Hydroxymuconate. 2-Hydroxymuconate semialdehyde + NAD+ + H2O <=> 2-Hydroxymuconate + NADH + H+ (R02762, EC 1.2.1.85). Catalysed by aminomuconate-semialdehyde/2-hydroxymuconate-6-semialdehyde dehydrogenase: AVL59_13460.
2-Hydroxymuconate <=> gamma-Oxalocrotonate (R03966, EC 5.3.2.6). Catalysed by 4-oxalocrotonate tautomerase: AVL59_12845, AVL59_18260.
Benzene-1,2,4-triol => 3-Hydroxy-cis,cis-muconate. Benzene-1,2,4-triol + Oxygen <=> 3-Hydroxy-cis,cis-muconate (R04061, EC 1.13.11.37). Catalysed by hydroxyquinol 1,2-dioxygenase: AVL59_15620.
2-Maleylacetate => 3-Oxoadipate. 3-Oxoadipate + NAD+ <=> 2-Maleylacetate + NADH + H+ (R02988, EC 1.3.1.32). Catalysed by maleylacetate reductase: AVL59_28980.
3-Oxoadipyl-CoA => Succinyl-CoA + Acetyl-CoA. Succinyl-CoA + Acetyl-CoA <=> CoA + 3-Oxoadipyl-CoA (R00829, EC 2.3.1.16). Catalysed by acetyl-CoA acyltransferase: AVL59_11680, AVL59_32990, AVL59_37065, AVL59_38610, AVL59_38780.
2-Maleylacetate => 3-Oxoadipate. 3-Oxoadipate + NADP+ <=> 2-Maleylacetate + NADPH + H+ (R02989, EC 1.3.1.32). Catalysed by maleylacetate reductase: AVL59_28980.
3,4-Dihydroxybenzoate => 3-Carboxy-cis,cis-muconate. 3,4-Dihydroxybenzoate + Oxygen <=> 3-Carboxy-cis,cis-muconate (R01631, EC 1.13.11.3). Catalysed by protocatechuate 3,4-dioxygenase, alpha subunit: AVL59_14820; protocatechuate 3,4-dioxygenase, beta subunit: AVL59_14825.
3-Carboxy-cis,cis-muconate => 2-Carboxy-2,5-dihydro-5-oxofuran-2-acetate. 2-Carboxy-2,5-dihydro-5-oxofuran-2-acetate <=> 3-Carboxy-cis,cis-muconate (R03307, EC 5.5.1.2). Catalysed by 3-carboxy-cis,cis-muconate cycloisomerase: AVL59_14815.
2-Carboxy-2,5-dihydro-5-oxofuran-2-acetate <=> 2-Oxo-2,3-dihydrofuran-5-acetate. 2-Carboxy-2,5-dihydro-5-oxofuran-2-acetate <=> 2-Oxo-2,3-dihydrofuran-5-acetate + CO2 (R03470, EC 4.1.1.44). Catalysed by 4-carboxymuconolactone decarboxylase: AVL59_34505; 3-oxoadipate enol-lactonase / 4-carboxymuconolactone decarboxylase: AVL59_13525, AVL59_14810.
4-Hydroxybenzoate <=> 3,4-Dihydroxybenzoate. 4-Hydroxybenzoate + Oxygen + NADPH + H+ <=> 3,4-Dihydroxybenzoate + NADP+ + H2O (R01298, EC 1.14.13.2). Catalysed by p-hydroxybenzoate 3-monooxygenase: AVL59_43225.
3-Hydroxypimeloyl-CoA => 3-Oxopimeloyl-CoA. 3-Hydroxypimeloyl-CoA + NAD+ <=> 3-Oxopimeloyl-CoA + NADH + H+ (R05305, EC 1.1.1.35). Catalysed by 3-hydroxyacyl-CoA dehydrogenase / enoyl-CoA hydratase / 3-hydroxybutyryl-CoA epimerase: AVL59_14990.
3-Oxopimeloyl-CoA => Glutaryl-CoA. 3-Oxopimeloyl-CoA + CoA <=> Glutaryl-CoA + Acetyl-CoA (R05586, EC 2.3.1.16). Catalysed by acetyl-CoA acyltransferase: AVL59_11680, AVL59_32990, AVL59_37065, AVL59_38610, AVL59_38780.
Glutaryl-CoA => Crotonoyl-CoA. Glutaryl-CoA + Electron-transferring flavoprotein <=> Crotonoyl-CoA + Reduced electron-transferring flavoprotein + CO2 (R02488, EC 1.3.8.6). Catalysed by glutaryl-CoA dehydrogenase: AVL59_20260, AVL59_35480.
Crotonoyl-CoA => (S)-3-Hydroxybutanoyl-CoA. (S)-3-Hydroxybutanoyl-CoA <=> Crotonoyl-CoA + H2O (R03026, EC 4.2.1.17). Catalysed by enoyl-CoA hydratase: AVL59_08205; 3-hydroxyacyl-CoA dehydrogenase / enoyl-CoA hydratase / 3-hydroxybutyryl-CoA epimerase: AVL59_14990.
(S)-3-Hydroxybutanoyl-CoA => Acetoacetyl-CoA. (S)-3-Hydroxybutanoyl-CoA + NADP+ <=> Acetoacetyl-CoA + NADPH + H+ (R01976, EC 1.1.1.157). Catalysed by 3-hydroxybutyryl-CoA dehydrogenase: AVL59_00380, AVL59_07560, AVL59_11045, AVL59_13900, AVL59_19660, AVL59_34545.
Acetoacetyl-CoA => Acetyl-CoA. 2 Acetyl-CoA <=> CoA + Acetoacetyl-CoA (R00238, EC 2.3.1.16, 2.3.1.9). Catalysed by acetyl-CoA C-acetyltransferase: AVL59_07630, AVL59_14985, AVL59_27775, AVL59_37065, AVL59_38780, AVL59_43200; acetyl-CoA acyltransferase: AVL59_11680, AVL59_32990, AVL59_37065, AVL59_38610, AVL59_38780.
(1E)-4-Oxobut-1-ene-1,2,4-tricarboxylate => 4-Carboxy-4-hydroxy-2-oxoadipate. 4-Carboxy-4-hydroxy-2-oxoadipate <=> (1E)-4-Oxobut-1-ene-1,2,4-tricarboxylate + H2O (R04478, EC 4.2.1.83). Catalysed by 4-oxalomesaconate hydratase: AVL59_27015.

Compounds on the reference map, across all species:
Pyruvate; Acetyl-CoA; Oxaloacetate; Acetaldehyde; Catechol; Succinyl-CoA; Phenol; 4-Hydroxybenzoate; Benzoate; 2,3-Dihydroxybenzoate; 3,4-Dihydroxybenzoate; Acetoacetyl-CoA; Benzoyl-CoA; Glutaryl-CoA; Hydroquinone; 3-Hydroxybenzoate; 2-Hydroxy-2,4-pentadienoate; 2,5-Dihydroxybenzoate; 2-Hydroxymuconate semialdehyde; 3-Oxoadipate; Crotonoyl-CoA; Pimeloyl-CoA; (S)-3-Hydroxybutanoyl-CoA; 3-Carboxy-cis,cis-muconate; 2-Carboxy-2,5-dihydro-5-oxofuran-2-acetate; Benzene; Resorcinol; 2-Maleylacetate; 3-Oxoadipyl-CoA; Glutaconyl-1-CoA; cis,cis-Muconate; 2-Hydroxymuconate; 4-Methoxybenzoate; Benzene-1,2,4-triol; 4-Hydroxybenzoyl-CoA; gamma-Oxalocrotonate; 2-Oxo-2,3-dihydrofuran-5-acetate; 4-Hydroxy-2-oxopentanoate; 2-Pyrone-4,6-dicarboxylate; 3-Hydroxy-cis,cis-muconate; 4-Oxocyclohexanecarboxylate; cis-1,2-Dihydrobenzene-1,2-diol; 4-Carboxy-4-hydroxy-2-oxoadipate; (1E,3E)-4-Hydroxybuta-1,3-diene-1,2,4-tricarboxylate; trans-4-Hydroxycyclohexanecarboxylate; (1E)-4-Oxobut-1-ene-1,2,4-tricarboxylate; 3-Carboxy-2-hydroxymuconate semialdehyde; 4-Carboxy-2-hydroxymuconate semialdehyde; 3-Carboxy-2,5-dihydro-5-oxofuran-2-acetate; 2-Hydroxy-2-hydropyrone-4,6-dicarboxylate; Parapyruvate; 4-Methylene-2-oxoglutarate; (1R,6S)-1,6-Dihydroxycyclohexa-2,4-diene-1-carboxylate; Cyclohexa-1,5-diene-1-carbonyl-CoA; 2-Aminobenzenesulfonate; 3-Sulfocatechol; 3-Hydroxypimeloyl-CoA; 3-Oxopimeloyl-CoA; 6-Carboxyhex-2-enoyl-CoA; 6-Hydroxycyclohex-1-ene-1-carbonyl-CoA; Cyclohexa-2,5-diene-1-carbonyl-CoA; Cyclohexa-1,4-diene-1-carbonyl-CoA; Cyclohex-1-ene-1-carbonyl-CoA; 2-Hydroxycyclohexane-1-carbonyl-CoA; 2-Oxocyclohexane-1-carbonyl-CoA; 6-Oxocyclohex-1-ene-1-carbonyl-CoA; Cyclohexane-1-carboxylate; Cyclohexane-1-carbonyl-CoA; 5-Carboxy-2-pentenoyl-CoA; (S)-5-Oxo-2,5-dihydrofuran-2-acetate; 3,4-Didehydroadipyl-CoA; 3,4-Didehydroadipyl-CoA semialdehyde; 2,3-Epoxy-2,3-dihydrobenzoyl-CoA; 2,6-Dihydroxybenzoate; cis-4-Hydroxycyclohexane-1-carboxylate; 4-Oxocyclohex-2-ene-1-carboxylate; 4-Oxocyclohex-2,5-dienecarboxylate

Related pathways:
Glycolysis / Gluconeogenesis; Citrate cycle (TCA cycle); Tyrosine metabolism; Phenylalanine metabolism; Chlorocyclohexane and chlorobenzene degradation; Aminobenzoate degradation; Folate biosynthesis
